L-glutamate biosynthesis V

Organism: Micromonas pusilla CCMP1545
Source: MpusillaCyc enzyme list, placed on PMN pathways by enzyme name (computationally predicted pathway/genome database)

Identifier: PWY-4341
Pathway class: L-glutamate Biosynthesis
Evidence in the reference record: computational

Summary (from the reference record of this pathway):
Glutamate synthase (glutamine-oxoglutarate aminotransferase, GOGAT) is an important enzyme involved in ammonia (nitrogen) assimilation. Arabidopsis, like many other plants, has both NADH-dependent and Ferredoxin-dependent GOGAT (Fd-GOGAT). The ferredoxin-dependent GOGAT is the predominant form found in Arabidopsis. There are two genes in Arabidopsis encoding Fd-GOGAT. GLU1 is primarily expressed in the leaves and its expression is induced by light and sucrose, whereas GLU2 is preferentially expressed in roots. GLU1 plays a major role in assimilating the large amount of ammonia released from photorespiration and is also involved in primary nitrogen assimilation in leaves. GLU2 may be involved in primary nitrogen assimilation in roots.

Steps:
1. 2 L-glutamate + 2 oxidized ferredoxin [iron-sulfur] cluster <=> 2-oxoglutarate + L-glutamine + 2 reduced ferredoxin [iron-sulfur] cluster + 2 H+ (EC 1.4.7.1; GLUTAMATE-SYNTHASE-FERREDOXIN-RXN)
   enzyme: glutamate dehydrogenase (ferredoxin), encoded by _PG.C_SCAFFOLD_15000099

Genes (1): _PG.C_SCAFFOLD_15000099
